Tartrate degradation in Donghicola tyrosinivorans

Class: Carbohydrate acid metabolism. Proteins placed by automatic annotation (unreviewed entries).

Sub-pathway: 2-hydroxy-3-oxosuccinate from L-tartrate
Step 1 of 1: tartrate dehydrogenase (EC 1.1.1.93); D-malate dehydrogenase (decarboxylating) (EC 1.1.1.83); tartrate decarboxylase (EC 4.1.1.73). Genes: CLV74_11377 (A0A2T0WHG7)
  (2R,3R)-tartrate + NAD(+) = 2-hydroxy-3-oxosuccinate + NADH + H(+) [RHEA:15209]
  (R)-malate + NAD(+) = pyruvate + CO2 + NADH [RHEA:18365]
  tartrate + NAD(+) = 2-hydroxy-3-oxosuccinate + NADH + H(+) [RHEA:18853]
  (2R,3R)-tartrate + H(+) = (R)-glycerate + CO2 [RHEA:13317]
  (2R,3S)-tartrate + NAD(+) = 2-hydroxy-3-oxosuccinate + NADH + H(+) [RHEA:16457]
Step 1 of 1: tartrate dehydrogenase (EC 1.1.1.93); tartrate decarboxylase (EC 4.1.1.73); D-malate dehydrogenase (decarboxylating) (EC 1.1.1.83). Genes: CLV74_11376 (A0A2T0WHB2)
  tartrate + NAD(+) = 2-hydroxy-3-oxosuccinate + NADH + H(+) [RHEA:18853]
  (2R,3S)-tartrate + NAD(+) = 2-hydroxy-3-oxosuccinate + NADH + H(+) [RHEA:16457]
  (2R,3R)-tartrate + H(+) = (R)-glycerate + CO2 [RHEA:13317]
  (2R,3R)-tartrate + NAD(+) = 2-hydroxy-3-oxosuccinate + NADH + H(+) [RHEA:15209]
  (R)-malate + NAD(+) = pyruvate + CO2 + NADH [RHEA:18365]
